Agmatine biosynthesis in Musa balbisiana

Class: Amine and polyamine biosynthesis. Proteins placed by automatic annotation (unreviewed entries).

Sub-pathway: agmatine from L-arginine
Step 1 of 1: arginine decarboxylase (EC 4.1.1.19). Genes: C4D60_Mb02t05150 (A0A4S8I9S2), C4D60_Mb09t21030 (A0A4S8II08), C4D60_Mb10t20940 (A0A4S8IYP1)
  L-arginine + H(+) = agmatine + CO2 [RHEA:17641]
